Organism: Petunia axillaris
Source: MapMan bin assignment (PLAZA 5.0)

Genes assigned to this bin (3):
- Peaxi162Scf00166g00819
- Peaxi162Scf00420g00544
- Peaxi162Scf00692g00520

MapMan bin: Cell cycle organisation > mitosis and meiosis > meiotic recombination > meiotic crossover > FIGL1-FLIP meiotic crossover regulator complex > ATPase component FIGL1
Identifier: 13.3.5.5.5.1
Parent bin: Cell cycle organisation > mitosis and meiosis > meiotic recombination > meiotic crossover > FIGL1-FLIP meiotic crossover regulator complex
